Organism: Oryza sativa Kitaake
Source: MapMan bin assignment (PLAZA 5.0)

Component MPC1 (2):
OsKitaake08g150300, OsKitaake09g078100

Component MPC2 (3):
OsKitaake07g127400, OsKitaake07g184200, OsKitaake08g122200

MapMan bin: Lipid metabolism > fatty acid biosynthesis > citrate shuttle > MPC pyruvate carrier complex
Identifier: 5.1.1.5
Parent bin: Lipid metabolism > fatty acid biosynthesis > citrate shuttle
Child terms with annotated genes: Lipid metabolism > fatty acid biosynthesis > citrate shuttle > MPC pyruvate carrier complex > component MPC1 (2); Lipid metabolism > fatty acid biosynthesis > citrate shuttle > MPC pyruvate carrier complex > component MPC2 (3)
